Solute transport > channels > chloride anion channel (VCCN)
Chlamydomonas reinhardtii, MapMan bin assignment (PLAZA 5.0)

Identifier: 24.3.8
Parent bin: Solute transport > channels

Genes assigned to this bin (9):
- CHLRE_07g355300v5 (uncharacterized protein)
- CHLRE_16g662600v5 (uncharacterized protein)
- CHLRE_16g663400v5 (uncharacterized protein)
- CHLRE_01g038100v5 (uncharacterized protein)
- CHLRE_11g474700v5 (uncharacterized protein)
- CHLRE_16g663450v5 (uncharacterized protein)
- CHLRE_06g261750v5 (uncharacterized protein)
- CHLRE_03g199600v5 (uncharacterized protein)
- CHLRE_06g277650v5 (uncharacterized protein)
